Gut microbiome atlas model msp_1175: Fatty acid biosynthesis
Organism: unclassified Clostridiales 2 (metagenomic species pangenome msp_1175)
15 reactions.
The model file names no subsystems; reactions are grouped by the subsystem or pathway that their identifiers have in BiGG, VMH, KEGG or MetaCyc, so a group may be only a fragment of its pathway.

1. Acetyl-CoA:carbon-dioxide ligase (ADP-forming) (rxn00533), EC 6.4.1.2
   ATP + Acetyl-CoA + H2CO3 <=> ADP + Phosphate + H+ + Malonyl-CoA  (cytosol)

2. Palmitate:CoA ligase (AMP-forming) (rxn00947), EC 6.2.1.3
   ATP + CoA + H+ + Palmitate => PPi + AMP + Palmitoyl-CoA  (cytosol)

3. (3R)-3-Hydroxypalmitoyl-[acyl-carrier-protein]:NADP+ oxidoreductase (rxn05336), EC 1.1.1.100, 2.3.1.85, 2.3.1.86
   NADPH + H+ + 3-oxohexadecanoyl-acp => NADP + R-3-hydroxypalmitoyl-acyl-carrierprotein-  (cytosol)

4. (3R)-3-Hydroxyhexanoyl-[acyl-carrier-protein]:NADP+ oxidoreductase (rxn05337), EC 1.1.1.100, 2.3.1.85, 2.3.1.86
   NADPH + H+ + 3-Oxohexanoyl-[acp] => NADP + D-3-Hydroxyhexanoyl-[acp]  (cytosol)

5. (3R)-3-Hydroxydecanoyl-[acyl-carrier-protein]:NADP+ oxidoreductase (rxn05338), EC 1.1.1.100, 2.3.1.85, 2.3.1.86
   NADPH + H+ + 3-oxodecanoyl-acp => NADP + (R)-3-Hydroxydecanoyl-[acyl-carrier protein]  (cytosol)

6. (3R)-3-Hydroxybutanoyl-[acyl-carrier protein]:NADP+ oxidoreductase (rxn05339), EC 1.1.1.100, 2.3.1.85, 2.3.1.86
   NADP + (R)-3-Hydroxybutanoyl-[acyl-carrier protein] <=> NADPH + H+ + Acetoacetyl-ACP  (cytosol)

7. (3R)-3-Hydroxydodecanoyl-[acyl-carrier-protein]:NADP+ oxidoreductase (rxn05340), EC 1.1.1.100, 2.3.1.85, 2.3.1.86
   NADPH + H+ + 3-oxododecanoyl-acp => NADP + D-3-Hydroxydodecanoyl-[acp]  (cytosol)

8. (3R)-3-Hydroxyoctanoyl-[acyl-carrier-protein]:NADP+ oxidoreductase (rxn05341), EC 1.1.1.100, 2.3.1.85, 2.3.1.86
   NADPH + H+ + 3-oxooctanoyl-acp => NADP + (R)-3-Hydroxyoctanoyl-[acyl-carrier protein]  (cytosol)

9. (3R)-3-Hydroxytetradecanoyl-[acyl-carrier-protein]:NADP+ (rxn05342), EC 1.1.1.100, 2.3.1.85, 2.3.1.86
   NADPH + H+ + 3-oxotetradecanoyl-acp => NADP + HMA  (cytosol)

10. Oleoyl-[acyl-carrier-protein] hydrolase (rxn06251), EC 3.1.2.14
   H2O + Octadecenoyl-ACP => H+ + Oleate + ACP  (cytosol)

11. Dodecanoyl-[acyl-carrier-protein] hydrolase (rxn06556), EC 3.1.2.21, 3.1.2.14
   H2O + Dodecanoyl-ACP => H+ + ddca + ACP  (cytosol)

12. 3oxoacyl-acp reductase (c18:0) (rxn07577), EC 1.1.1.100
   NADPH + H+ + 3-Oxostearoyl-[acp] => NADP + 3-Hydroxystearoyl-[acp]  (cytosol)

13. fatty-acyl-ACP hydrolase (rxn08433), EC 3.1.2.14, 3.1.2.-
   H2O + Decanoyl-ACP => H+ + Decanoate + ACP  (cytosol)

14. fatty-acyl-ACP hydrolase (rxn08438), EC 3.1.2.14, 3.1.2.-
   H2O + Octanoyl-ACP => H+ + octanoate + ACP  (cytosol)

15. fatty-acyl-ACP hydrolase (rxn09456), EC 3.1.2.14
   H2O + Octadecanoyl-ACP => H+ + ocdca + ACP  (cytosol)